Malonyl-CoA biosynthesis in Caballeronia novacaledonica

Class: Lipid metabolism. Proteins placed by automatic annotation (unreviewed entries).

Sub-pathway: malonyl-CoA from acetyl-CoA
Step 1 of 1: biotin carboxylase (EC 6.3.4.14). Genes: NOV72_04493 (A0A2U3IB03)
  N(6)-biotinyl-L-lysyl-[protein] + hydrogencarbonate + ATP = N(6)-carboxybiotinyl-L-lysyl-[protein] + ADP + phosphate + H(+) [RHEA:13501]
Step 1 of 1: acetyl-CoA carboxytransferase (EC 2.1.3.15). Genes: accD (NOV72_01929, A0A2U3I3H7), accA (NOV72_04021, A0A2U3I9N8)
  N(6)-carboxybiotinyl-L-lysyl-[protein] + acetyl-CoA = N(6)-biotinyl-L-lysyl-[protein] + malonyl-CoA [RHEA:54728]
